# Protein modification > glycosylation > N-linked glycosylation > DPMS dolichol-phosphate-mannose synthase complex > catalytic component DPMS1

Organism: Asparagus officinalis
Source: MapMan bin assignment (PLAZA 5.0)

Genes assigned to this bin (1):
- evm.TU.AsparagusV1_10.286.V1.1

Identifier: 18.1.1.2.1
Parent bin: Protein modification > glycosylation > N-linked glycosylation > DPMS dolichol-phosphate-mannose synthase complex
